# Novobiocin biosynthesis - Campylobacter sputorum
KEGG pathway cspf00401
Organism: Campylobacter sputorum (Prokaryotes > Bacteria > Campylobacterota > Campylobacter)
Derived from the reference map by orthology, which does not show that the pathway is active here.
Class: Metabolism > Biosynthesis of other secondary metabolites

Reactions:
- L-Tyrosine <=> 3-(4-Hydroxyphenyl)pyruvate. L-Tyrosine + 2-Oxoglutarate <=> 3-(4-Hydroxyphenyl)pyruvate + L-Glutamate (R00734, EC 2.6.1.1, 2.6.1.9). Catalysed by aspartate aminotransferase: aspB (CSF_1139); histidinol-phosphate aminotransferase: hisC (CSF_1467).
- Prephenate => 3-(4-Hydroxyphenyl)pyruvate. Prephenate + NAD+ <=> 3-(4-Hydroxyphenyl)pyruvate + CO2 + NADH + H+ (R01728, EC 1.3.1.12). Catalysed by prephenate dehydrogenase: tyrA (CSF_0216).

Compounds on the reference map, across all species:
L-Tyrosine; L-Proline; Prephenate; 3-(4-Hydroxyphenyl)pyruvate; Coumermycin A1; Novobiocin; Clorobiocin; 3-Dimethylallyl-4-hydroxyphenylpyruvate; 3-Dimethylallyl-4-hydroxymandelic acid; 3-Dimethylallyl-4-hydroxybenzoate; 3-Dimethylallyl-4-hydroxybenzaldehyde; 3-Dimethylallyl-beta-hydroxy-L-tyrosyl-[pcp]; L-Tyrosyl-[pcp]; beta-Hydroxy-L-tyrosyl-[pcp]; beta-Keto-L-tyrosyl-[pcp]; 2-Hydroxy-beta-keto-L-tyrosyl-[pcp]; 3-Amino-4,7-dihydroxycoumarin; 3-Amino-4,7-dihydroxy-8-chlorocoumarin; L-Prolyl-[pcp]; Chlorobiocic acid; Novclobiocin 105; Novclobiocin 104; Novobiocic acid; Demethyldecarbamoylnovobiocin; Decarbamoylnovobiocin; 3-Methylpyrrole-2,4-dicarboxylic acid; Coumermic acid; Coumermycin D; dTDP-5-dimethyl-L-lyxose; Pyrrole-2-carbonyl-[pcp]; 8-Demethylnovobiocic acid; 5-[[(4,7-Dihydroxy-2-oxo-2H-1-benzopyran-3-yl)amino]carbonyl]-4-methyl-1H-pyrrole-3-carboxylate

Drugs:
- Coumermycin (USAN)

Related pathways:
- Arginine and proline metabolism; Phenylalanine, tyrosine and tryptophan biosynthesis
